# Cysteine and methionine metabolism - Iocasia frigidifontis
KEGG pathway ifn00270
Organism: Iocasia frigidifontis (Prokaryotes > Bacteria > Clostridia > Iocasia)
Derived from the reference map by orthology, which does not show that the pathway is active here.
Class: Metabolism > Amino acid metabolism

Cysteine and methionine are sulfur-containing amino acids. Cysteine is synthesized from serine through different pathways in different organism groups. In bacteria and plants, cysteine is converted from serine (via acetylserine) by transfer of hydrogen sulfide. In animals, methionine-derived homocysteine is used as sulfur source and its condensation product with serine (cystathionine) is converted to cysteine. Cysteine is metabolized to pyruvate in multiple routes. Methionine is an essential amino acid, which animals cannot synthesize. In bacteria and plants, methionine is synthesized from aspartate. S-Adenosylmethionine (SAM), synthesized from methionine and ATP, is a methyl group donor in many important transfer reactions including DNA methylation for regulation of gene expression. SAM may also be used to regenerate methionine in the methionine salvage pathway.

## Cysteine biosynthesis, serine => cysteine (module M00021, complete in this genome)
1) L-Serine <=> O-Acetyl-L-serine. L-Serine + Acetyl-CoA <=> O-Acetyl-L-serine + CoA (R00586, EC 2.3.1.30). Catalysed by serine O-acetyltransferase: cysE (GM661_18475).
2) O-Acetyl-L-serine + Hydrogen sulfide => L-Cysteine. O-Acetyl-L-serine + Hydrogen sulfide <=> L-Cysteine + Acetate (R00897, EC 2.5.1.47). Catalysed by cysteine synthase: cysK (GM661_18470).

## Methionine biosynthesis, aspartate => homoserine => methionine (module M00017, partly present)
1) L-Aspartate => 4-Phospho-L-aspartate. ATP + L-Aspartate <=> ADP + 4-Phospho-L-aspartate (R00480, EC 2.7.2.4). Catalysed by aspartate kinase: dapG (GM661_10485), GM661_10615.
2) 4-Phospho-L-aspartate => L-Aspartate 4-semialdehyde. L-Aspartate 4-semialdehyde + Orthophosphate + NADP+ <=> 4-Phospho-L-aspartate + NADPH + H+ (R02291, EC 1.2.1.11). Catalysed by aspartate-semialdehyde dehydrogenase: asd (GM661_15170).
3) L-Aspartate 4-semialdehyde <=> L-Homoserine. L-Homoserine + NAD+ <=> L-Aspartate 4-semialdehyde + NADH + H+ (R01773, EC 1.1.1.3). Catalysed by homoserine dehydrogenase: GM661_10620. Alternatively: L-Homoserine + NADP+ <=> L-Aspartate 4-semialdehyde + NADPH + H+ (R01775, EC 1.1.1.3). Catalysed by homoserine dehydrogenase: GM661_10620.
4) L-Homoserine <=> O-Succinyl-L-homoserine. Succinyl-CoA + L-Homoserine <=> CoA + O-Succinyl-L-homoserine (R01777, EC 2.3.1.46). Catalysed by homoserine O-succinyltransferase/O-acetyltransferase: metA (GM661_12500).
5) O-Succinyl-L-homoserine => L-Cystathionine. Reaction R03260. No gene is listed for this step.
6) From the product of step 3: L-Homoserine => O-Phospho-L-homoserine. ATP + L-Homoserine <=> ADP + O-Phospho-L-homoserine (R01771, EC 2.7.1.39). Catalysed by homoserine kinase: GM661_10625.
7) O-Phospho-L-homoserine => L-Cystathionine. Reaction R13363. No gene is listed for this step.
8) L-Cystathionine => L-Homocysteine. L-Cystathionine + H2O <=> L-Homocysteine + Ammonia + Pyruvate (R01286, EC 4.4.1.13). Catalysed by cysteine-S-conjugate beta-lyase: GM661_05195.
9) L-Homocysteine => L-Methionine. 5-Methyltetrahydrofolate + L-Homocysteine <=> Tetrahydrofolate + L-Methionine (R00946, EC 2.1.1.13). Catalysed by 5-methyltetrahydrofolate--homocysteine methyltransferase: GM661_16185.

## Methionine degradation (module M00035, partly present)
1) L-Methionine => S-Adenosyl-L-methionine. Orthophosphate + Diphosphate + S-Adenosyl-L-methionine <=> ATP + L-Methionine + H2O (R00177, EC 2.5.1.6). Catalysed by S-adenosylmethionine synthetase: GM661_09230.
2) S-Adenosyl-L-methionine => S-Adenosyl-L-homocysteine. S-Adenosyl-L-methionine + DNA cytosine <=> S-Adenosyl-L-homocysteine + 5-Methylcytosine in DNA (R04858, EC 2.1.1.37). Catalysed by DNA (cytosine-5)-methyltransferase 1: dcm (GM661_00440).
3) S-Adenosyl-L-homocysteine => L-Homocysteine. S-Adenosyl-L-homocysteine + H2O <=> Adenosine + L-Homocysteine (R00192, EC 3.13.2.1). Catalysed by adenosylhomocysteinase: GM661_18335.
4) L-Serine + L-Homocysteine => L-Cystathionine. Reaction R01290. No gene is listed for this step.

## Further reactions
  S-Adenosylmethioninamine => 5'-Methylthioadenosine. S-Adenosylmethioninamine + Putrescine <=> 5'-Methylthioadenosine + Spermidine (R01920, EC 2.5.1.16). Catalysed by spermidine synthase: GM661_18550.
  5-Methylthio-D-ribose => S-Methyl-5-thio-D-ribose 1-phosphate. ATP + 5-Methylthio-D-ribose <=> ADP + S-Methyl-5-thio-D-ribose 1-phosphate (R04143, EC 2.7.1.100). Catalysed by 5-methylthioribose kinase: GM661_11960.
  5'-Methylthioadenosine => S-Methyl-5-thio-D-ribose 1-phosphate. 5'-Methylthioadenosine + Orthophosphate <=> Adenine + S-Methyl-5-thio-D-ribose 1-phosphate (R01402, EC 2.4.2.28). Catalysed by purine-nucleoside/S-methyl-5'-thioadenosine phosphorylase / adenosine deaminase: pgeF (GM661_08725).
  S-Methyl-5-thio-D-ribose 1-phosphate <=> S-Methyl-5-thio-D-ribulose 1-phosphate (R04420, EC 5.3.1.23). Catalysed by methylthioribose-1-phosphate isomerase: mtnA (GM661_11975).
  Methanethiol => L-Methionine. O-Acetyl-L-homoserine + Methanethiol <=> L-Methionine + Acetate (R00651, EC 2.5.1.49). Catalysed by O-acetylhomoserine (thiol)-lyase: GM661_12505.
  5'-Methylthioadenosine => 5'-S-Methyl-5'-thioinosine. 5'-Methylthioadenosine + H2O <=> 5'-S-Methyl-5'-thioinosine + Ammonia (R09660, EC 3.5.4.31). Catalysed by 5-methylthioadenosine/S-adenosylhomocysteine deaminase: GM661_09765.
  L-Aspartate 4-semialdehyde => L-Homocysteine. Hydrogen sulfide + L-Aspartate 4-semialdehyde + 2 Reduced ferredoxin + 2 H+ <=> L-Homocysteine + H2O + 2 Oxidized ferredoxin (R12505, EC 2.8.1.16). Catalysed by L-aspartate semialdehyde sulfurtransferase: GM661_16200; L-aspartate semialdehyde sulfurtransferase ferredoxin: GM661_16195.
  S-Inosyl-L-homocysteine => S-Adenosyl-L-homocysteine. S-Adenosyl-L-homocysteine + H2O <=> S-Inosyl-L-homocysteine + Ammonia (R00193, EC 3.5.4.28). Catalysed by 5-methylthioadenosine/S-adenosylhomocysteine deaminase: GM661_09765.
  L-Homoserine => O-Acetyl-L-homoserine. Acetyl-CoA + L-Homoserine <=> CoA + O-Acetyl-L-homoserine (R01776, EC 2.3.1.31). Catalysed by homoserine O-succinyltransferase/O-acetyltransferase: metA.
  O-Acetyl-L-homoserine => L-Homocysteine. O-Acetyl-L-homoserine + Hydrogen sulfide <=> L-Homocysteine + Acetate (R01287, EC 2.5.1.49). Catalysed by O-acetylhomoserine (thiol)-lyase: GM661_12505.
  O-Acetyl-L-homoserine => L-Homocysteine. O-Acetyl-L-homoserine + Thiosulfate + Thioredoxin + H+ <=> L-Homocysteine + Sulfite + Thioredoxin disulfide + Acetate (R02026). Catalysed by O-acetylhomoserine (thiol)-lyase: GM661_12505.
  2-Oxobutanoate <=> (S)-2-Aminobutanoate. (S)-2-Aminobutanoate + 2-Oxoglutarate <=> 2-Oxobutanoate + L-Glutamate (R10991, EC 2.6.1.42). Catalysed by branched-chain amino acid aminotransferase: GM661_11040.
  (S)-2-Aminobutanoate => gamma-L-Glutamyl-L-2-aminobutyrate. ATP + L-Glutamate + (S)-2-Aminobutanoate <=> ADP + Orthophosphate + gamma-L-Glutamyl-L-2-aminobutyrate (R10993, EC 6.3.2.2). Catalysed by glutamate---cysteine ligase: gshA (GM661_05350), GM661_10535.
  L-Cysteine <=> Pyruvate. L-Cysteine + H2O <=> Hydrogen sulfide + Pyruvate + Ammonia (R00782, EC 4.4.1.13). Catalysed by cysteine-S-conjugate beta-lyase: GM661_05195.
  3-Sulfino-L-alanine => 3-Sulfinylpyruvate. 3-Sulfino-L-alanine + 2-Oxoglutarate <=> 3-Sulfinylpyruvate + L-Glutamate (R02619, EC 2.6.1.1). Catalysed by aspartate aminotransferase: GM661_09185.
  Mercaptopyruvate => 3-Mercaptolactate. 3-Mercaptolactate + NAD+ <=> Mercaptopyruvate + NADH + H+ (R03104, EC 1.1.1.27). Catalysed by L-lactate dehydrogenase: GM661_03085.
  Mercaptopyruvate => Pyruvate. Mercaptopyruvate + Thioredoxin <=> Hydrogen sulfide + Pyruvate + Thioredoxin disulfide (R03105, EC 2.8.1.2). Catalysed by thiosulfate/3-mercaptopyruvate sulfurtransferase: GM661_13710.
  L-Cysteine <=> Mercaptopyruvate. L-Cysteine + 2-Oxoglutarate <=> Mercaptopyruvate + Glutamate (R00896, EC 2.6.1.1). Catalysed by aspartate aminotransferase: GM661_09185.
  L-Cysteate <=> 3-Sulfopyruvate. L-Cysteate + 2-Oxoglutarate <=> 3-Sulfopyruvate + L-Glutamate (R02433, EC 2.6.1.1). Catalysed by aspartate aminotransferase: GM661_09185.
  L-Cysteine <=> D-Cysteine (R00903, EC 5.1.1.10). Catalysed by amino-acid racemase: GM661_05655.
  L-Cystine => Thiocysteine. L-Cystine + H2O <=> Pyruvate + Ammonia + Thiocysteine (R02408, EC 4.4.1.13). Catalysed by cysteine-S-conjugate beta-lyase: GM661_05195.
  3-Phosphonooxypyruvate <=> 3-Phospho-D-glycerate. 3-Phospho-D-glycerate + NAD+ <=> 3-Phosphonooxypyruvate + NADH + H+ (R01513, EC 1.1.1.95). Catalysed by D-3-phosphoglycerate dehydrogenase / 2-oxoglutarate reductase: GM661_10045, GM661_17335, GM661_18440.
  O-Phospho-L-serine => L-Cysteine. O-Phospho-L-serine + Hydrogen sulfide <=> L-Cysteine + Orthophosphate (R07274, EC 2.5.1.47). Catalysed by cysteine synthase: cysK.

## Modules complete in this genome
  Cysteine biosynthesis, serine => cysteine (M00021)
